Organism: Solanum tuberosum
Source: MapMan bin assignment (PLAZA 5.0)

Synthase (2):
- LOC102591826 (threonine synthase, chloroplastic-like)
- TS (threonine synthase)

MapMan bin: Amino acid metabolism > biosynthesis > aspartate family > aspartate-derived amino acids > threonine
Identifier: 4.1.2.2.7
Parent bin: Amino acid metabolism > biosynthesis > aspartate family > aspartate-derived amino acids
Child terms with annotated genes: Amino acid metabolism > biosynthesis > aspartate family > aspartate-derived amino acids > threonine > threonine synthase (2)
